Organism: Trachymyrmex cornetzi. Proteins placed by automatic annotation (unreviewed entries).

Other members. Genes: ALC57_18582 (A0A151IRI2), ALC57_05681 (A0A151JAG9), ALC57_00949 (A0A195ENG4)

Pathway: protein sumoylation (protein modification) in Trachymyrmex cornetzi.
